A KEGG organism pathway
Organism: Galeopterus variegatus (Sunda flying lemur) (Eukaryotes > Animals > Mammals > Dermoptera)
Projected from a reference pathway through KEGG orthologs, so not all of it need apply to this organism.

Reactions
  beta-Carotene => Retinal. beta-Carotene + Oxygen <=> 2 Retinal (R00032, EC 1.13.11.63). Catalysed by beta-carotene 15,15'-dioxygenase: BCO1 (103591523).
  Retinal => Retinoate. Retinal + NAD+ + H2O <=> Retinoate + NADH + H+ (R02123, EC 1.2.1.36). Catalysed by retinal dehydrogenase: ALDH1A3 (103589122), ALDH1A2 (103597353), 103608935.
  Retinoate => all-trans-Retinoyl-beta-glucuronide. Retinoate + UDP-glucuronate <=> all-trans-Retinoyl-beta-glucuronide + UDP (R02902, EC 2.4.1.17). Catalysed by glucuronosyltransferase: UGT1A6 (103590113), UGT2A3 (103598524), 103599869, 103599871, 103599872, 103599873, 103609494, 103609495, 103609500, 103610440.
  Retinoate => all-trans-18-Hydroxyretinoic acid. Retinoate + [Reduced NADPH---hemoprotein reductase] + Oxygen <=> all-trans-18-Hydroxyretinoic acid + [Oxidized NADPH---hemoprotein reductase] + H2O (R08390, EC 1.14.14.1, 1.14.14.-). Catalysed by cytochrome P450 family 1 subfamily A1: 103588057; cytochrome P450 family 2 subfamily A: 103600499; cytochrome P450 family 2 subfamily B: 103600497; cytochrome P450 family 2 subfamily C: 103609510, 103609514, 103609927, 103610437, 103610588; cytochrome P450 family 3 subfamily A: 103606316, 103606317; cytochrome P450 family 26 subfamily A: 103587516; cytochrome P450 family 26 subfamily B: 103597318; cytochrome P450 family 26 subfamily C: 103587521; cytochrome P450 family 2 subfamily C8: 103597628, 103609276, 103609277, 103610831, 103610943.
  Retinoate => all-trans-5,6-Epoxyretinoic acid. Retinoate + NADPH + H+ + Oxygen <=> all-trans-5,6-Epoxyretinoic acid + NADP+ + H2O (R08391, EC 1.14.14.1). Catalysed by cytochrome P450 family 2 subfamily A: 103600499; cytochrome P450 family 2 subfamily B: 103600497; cytochrome P450 family 2 subfamily S1: 103599192; cytochrome P450 family 3 subfamily A: 103606316, 103606317.
  Retinoate => all-trans-4-Hydroxyretinoic acid. Retinoate + [Reduced NADPH---hemoprotein reductase] + Oxygen <=> all-trans-4-Hydroxyretinoic acid + [Oxidized NADPH---hemoprotein reductase] + H2O (R08392, EC 1.14.14.1, 1.14.14.-). Catalysed by cytochrome P450 family 1 subfamily A1: 103588057; cytochrome P450 family 1 subfamily A2: 103588056; cytochrome P450 family 2 subfamily A: 103600499; cytochrome P450 family 2 subfamily B: 103600497; cytochrome P450 family 2 subfamily C: 103609510, 103609514, 103609927, 103610437, 103610588; cytochrome P450 family 2 subfamily S1: 103599192; cytochrome P450 family 2 subfamily W1: 103582656; cytochrome P450 family 3 subfamily A: 103606316, 103606317; cytochrome P450 family 26 subfamily A: 103587516; cytochrome P450 family 26 subfamily B: 103597318; cytochrome P450 family 26 subfamily C: 103587521; cytochrome P450 family 2 subfamily C8: 103597628, 103609276, 103609277, 103610831, 103610943.
  Retinal => Retinoate. Retinal + Oxygen + H2O <=> Retinoate + Hydrogen peroxide (R02125, EC 1.2.3.1). Catalysed by aldehyde oxidase: AOX1 (103598161), 103606209, 103606210.
  11-cis-Retinal <=> 11-cis-Retinol. 11-cis-Retinol + NAD+ <=> 11-cis-Retinal + NADH + H+ (R03048, EC 1.1.1.315, 1.1.1.-). Catalysed by 11-cis-retinol dehydrogenase / 3alpha-hydroxysteroid dehydrogenase: RDH5 (103599051); retinol dehydrogenase 10: RDH10 (103595555).
  11-cis-Retinol => 11-cis-Retinyl palmitate. Palmitoyl-CoA + 11-cis-Retinol <=> CoA + 11-cis-Retinyl palmitate (R08381, EC 2.3.1.76). Catalysed by diacylglycerol O-acyltransferase 1: DGAT1 (103589671).
  11-cis-Retinol => 11-cis-Retinyl palmitate. Palmitoylphosphatidylcholine + 11-cis-Retinol <=> 11-cis-Retinyl palmitate + 2-Acyl-sn-glycero-3-phosphocholine (R08389, EC 2.3.1.135). Catalysed by phosphatidylcholine-retinol O-acyltransferase: LRAT (103592064).
  11-cis-Retinal <=> 11-cis-Retinol. 11-cis-Retinol + NADP+ <=> 11-cis-Retinal + NADPH + H+ (R08380, EC 1.1.1.-). Catalysed by retinol dehydrogenase 10: RDH10; retinol dehydrogenase 11: RDH11 (103588602).
  9-cis-Retinol <=> 9-cis-Retinal. 9-cis-Retinol + NAD+ <=> 9-cis-Retinal + NADH + H+ (R08382, EC 1.1.1.315). Catalysed by 11-cis-retinol dehydrogenase / 3alpha-hydroxysteroid dehydrogenase: RDH5.
  9-cis-Retinal => 9-cis-Retinoic acid. 9-cis-Retinal + Oxygen + H2O <=> 9-cis-Retinoic acid + Hydrogen peroxide (R08384, EC 1.2.3.1). Catalysed by aldehyde oxidase: AOX1, 103606209, 103606210.
  9-cis-Retinal => 9-cis-Retinoic acid. 9-cis-Retinal + NAD+ + H2O <=> 9-cis-Retinoic acid + NADH + H+ (R08385, EC 1.2.1.36). Catalysed by retinal dehydrogenase: ALDH1A3, ALDH1A2, 103608935.
  9-cis-Retinol <=> 9-cis-Retinal. 9-cis-Retinol + NADP+ <=> 9-cis-Retinal + NADPH + H+ (R08383, EC 1.1.1.-). Catalysed by dehydrogenase/reductase SDR family member 4: 103590174; retinol dehydrogenase 11: RDH11; retinol dehydrogenase 12: RDH12 (103588616).
  Retinol <=> Retinal. Retinol + NAD+ <=> Retinal + NADH + H+ (R02124, EC 1.1.1.1, 1.1.1.105). Catalysed by S-(hydroxymethyl)glutathione dehydrogenase / alcohol dehydrogenase: ADH5 (103597176); retinol dehydrogenase / 3alpha-hydroxysteroid dehydrogenase: DHRS9 (103605718); retinol dehydrogenase 16: RDH16 (103592685), 103592686; alcohol dehydrogenase 1/7: 103607140, 103607141, 103607142; alcohol dehydrogenase 6: 103597179; alcohol dehydrogenase 4: ADH4 (103597175); all-trans-retinol dehydrogenase (NAD+): 103610706; dehydrogenase/reductase SDR family member 7C: DHRS7C (103600156).
  Retinol => Retinyl ester. Acyl-CoA + Retinol <=> CoA + Retinyl ester (R02366, EC 2.3.1.76). Catalysed by diacylglycerol O-acyltransferase 1: DGAT1; diacylglycerol O-acyltransferase 2-like protein 4: AWAT2 (103596661).
  Retinyl ester => Retinol. Retinyl palmitate + H2O <=> Retinol + Hexadecanoic acid (R02368, EC 3.1.1.-). Catalysed by patatin-like phospholipase domain-containing protein 4: PNPLA4 (103598928).
  Retinol <=> Retinyl palmitate. Palmitoyl-CoA + Retinol <=> CoA + Retinyl palmitate (R02367, EC 2.3.1.76). Catalysed by diacylglycerol O-acyltransferase 1: DGAT1; diacylglycerol O-acyltransferase 2-like protein 4: AWAT2.
  Retinol => all-trans-13,14-Dihydroretinol. all-trans-13,14-Dihydroretinol + Acceptor <=> Retinol + Reduced acceptor (R07163, EC 1.3.99.23). Catalysed by all-trans-retinol 13,14-reductase: RETSAT (103581386).
  Retinol <=> Retinal. Retinol + NADP+ <=> Retinal + NADPH + H+ (R08379, EC 1.1.1.300, 1.1.1.-). Catalysed by short-chain dehydrogenase/reductase 3: DHRS3 (103598934); dehydrogenase/reductase SDR family member 4: 103590174; retinol dehydrogenase 8: RDH8 (103594768); retinol dehydrogenase 10: RDH10; retinol dehydrogenase 11: RDH11; retinol dehydrogenase 12: RDH12; retinol dehydrogenase 13: 103601664.
  Retinol => Retinyl ester. Phosphatidylcholine + Retinol <=> 2-Acyl-sn-glycero-3-phosphocholine + Retinyl ester (R08387, EC 2.3.1.135). Catalysed by phosphatidylcholine-retinol O-acyltransferase: LRAT.
  Retinyl ester => 11-cis-Retinol. Retinyl ester + H2O <=> 11-cis-Retinol + Fatty acid (R08388, EC 3.1.1.64). Catalysed by retinoid isomerohydrolase / lutein isomerase: RPE65 (103602215).
  Retinol => all-trans-3,4-Didehydroretinol. Retinol + 2 Reduced adrenal ferredoxin + 2 H+ + Oxygen <=> all-trans-3,4-Didehydroretinol + 2 Oxidized adrenal ferredoxin + 2 H2O (R11952, EC 1.14.19.53). Catalysed by all-trans-retinol 3,4-desaturase: 103591823.

Name of this pathway: Retinol metabolism - Galeopterus variegatus (Sunda flying lemur)
KEGG pathway gvr00830
Class: Metabolism > Metabolism of cofactors and vitamins
